Pyruvate fermentation to lactate in Shimia haliotis

Class: Fermentation. Proteins placed by automatic annotation (unreviewed entries).

Sub-pathway: (S)-lactate from pyruvate
Step 1 of 1: L-lactate dehydrogenase (EC 1.1.1.27). Genes: ldh (SAMN04488036_10318, A0A1I4DAL3)
  (S)-lactate + NAD(+) = pyruvate + NADH + H(+) [RHEA:23444]
